Ascorbate and aldarate metabolism - Streptococcus parauberis
KEGG pathway stk00053
Organism: Streptococcus parauberis (Prokaryotes > Bacteria > Bacilli > Streptococcus)
The steps and any description are KEGG's general ones. This genome's genes are matched to them by orthology.
Class: Metabolism > Carbohydrate metabolism

UDP-GlcA/GalA biosynthesis, UDP-Glc => UDP-GlcA => UDP-GalA (module M00999, complete in this genome)
(1) UDP-glucose => UDP-glucuronate. UDP-glucose + H2O + 2 NAD+ <=> UDP-glucuronate + 2 NADH + 2 H+ (R00286, EC 1.1.1.22). Catalysed by UDPglucose 6-dehydrogenase: hasB2 (STP_0893), hasB (STP_1715).
(2) UDP-glucuronate <=> UDP-D-galacturonate (R01385, EC 5.1.3.6). Catalysed by UDP-glucuronate 4-epimerase: STP_0894.

Ascorbate degradation, ascorbate => D-xylulose-5P (module M00550, partly present)
(1) Ascorbate => L-Ascorbate 6-phosphate. Protein N(pi)-phospho-L-histidine + Ascorbate <=> Protein histidine + L-Ascorbate 6-phosphate (R07671, EC 2.7.1.194). Catalysed by ascorbate PTS system EIIA or EIIAB component: STP_1743; ascorbate PTS system EIIC component: STP_1744, STP_1774.
(2) L-Ascorbate 6-phosphate => 3-Dehydro-L-gulonate 6-phosphate. L-Ascorbate 6-phosphate + H2O <=> 3-Dehydro-L-gulonate 6-phosphate (R07677, EC 3.1.1.-). Catalysed by L-ascorbate 6-phosphate lactonase: STP_1738.
(3) 3-Dehydro-L-gulonate 6-phosphate => L-Xylulose 5-phosphate. 3-Dehydro-L-gulonate 6-phosphate + H+ <=> L-Xylulose 5-phosphate + CO2 (R07125, EC 4.1.1.85). Catalysed by 3-dehydro-L-gulonate-6-phosphate decarboxylase: STP_1742.
(4) L-Xylulose 5-phosphate => L-Ribulose 5-phosphate. L-Ribulose 5-phosphate <=> L-Xylulose 5-phosphate (R03244, EC 5.1.3.22). Catalysed by L-ribulose-5-phosphate 3-epimerase: STP_1741.
(5) L-Ribulose 5-phosphate <=> D-Xylulose 5-phosphate (R05850, EC 5.1.3.4). Catalysed by L-ribulose-5-phosphate 4-epimerase: araD (STP_1740).

Compounds on the reference map, across all species
Pyruvate; 2-Oxoglutarate; UDP-glucose; Ascorbate; GDP-mannose; myo-Inositol; UDP-glucuronate; D-Glucuronate; D-Arabinose; D-Xylulose 5-phosphate; L-Arabinose; D-Galacturonate; 2,5-Dioxopentanoate; L-Arabinonate; D-Tagaturonate; UDP-D-galacturonate; 3-Dehydro-L-gulonate; D-Arabinono-1,4-lactone; 5-Dehydro-4-deoxy-D-glucarate; 2-Dehydro-3-deoxy-L-arabinonate; L-Gulonate; D-Glucarate; D-Arabinonate; D-Galactarate; L-Gulono-1,4-lactone; Monodehydroascorbate; L-Ribulose 5-phosphate; L-Arabinono-1,4-lactone; L-Galactono-1,4-lactone; 2-Hydroxy-3-oxopropanoate; Threonate; L-Galactose; GDP-L-galactose; D-Glucuronolactone; beta-D-Glucuronoside; 3-Dehydro-L-threonate; L-xylo-Hexulonolactone; L-Xylulose 5-phosphate; 2-Dehydro-3-deoxy-D-xylonate; 2-Dehydro-3-deoxy-D-glucarate; 1-Phospho-alpha-D-galacturonate; (4R,5S)-4,5,6-Trihydroxy-2,3-dioxohexanoate; D-Glucuronate 1-phosphate; L-Xylonate; L-Lyxonate; Dehydroascorbate; Dehydro-D-arabinono-1,4-lactone; 3-Dehydro-L-gulonate 6-phosphate; L-Gulose; L-Gulose 1-phosphate; GDP-L-gulose; beta-L-Galactose 1-phosphate; L-Galactonate; L-Ascorbate 6-phosphate; D-Galactaro-1,5-lactone; D-Galactaro-1,4-lactone; L-Galactono-1,5-lactone

Modules complete in this genome
  UDP-GlcA/GalA biosynthesis, UDP-Glc => UDP-GlcA => UDP-GalA (M00999)

Related pathways
  Citrate cycle (TCA cycle); Pentose and glucuronate interconversions; Fructose and mannose metabolism; Amino sugar and nucleotide sugar metabolism; Glyoxylate and dicarboxylate metabolism
